Chromatin organisation > post-translational histone modification > histone acetylation > NuA4 histone acetyltransferase complex > Piccolo module > methylation reader component ING1
Lotus japonicus, MapMan bin assignment (PLAZA 5.0)

Identifier: 12.3.1.1.1.4
Parent bin: Chromatin organisation > post-translational histone modification > histone acetylation > NuA4 histone acetyltransferase complex > Piccolo module

Genes assigned to this bin (2):
- Lj1g0022931
- Lj6g0003587
